Fatty acid biosynthesis in Leucobacter insecticola

Class: Lipid metabolism. Proteins placed by automatic annotation (unreviewed entries).

Member: beta-ketoacyl-[acyl-carrier-protein] synthase III (EC 2.3.1.180). Genes: fabH (G7067_09555, A0A6G8FJZ0)
  malonyl-[ACP] + acetyl-CoA + H(+) = 3-oxobutanoyl-[ACP] + CO2 + CoA [RHEA:12080]
Other members. Genes: G7067_02240 (A0A6G8FGL5), acpP (G7067_09560, A0A6G8FJG4)
